A KEGG organism pathway
Organism: Pseudoalteromonas luteoviolacea (Prokaryotes > Bacteria > other Gammaproteobacteria > Pseudoalteromonas)
Genes are placed on KEGG's reference pathway by orthology. The organism may not use every step.

Reaction sequence 1:
1) 5-Phospho-alpha-D-ribose 1-diphosphate <=> 1-(5-Phospho-D-ribosyl)-ATP. 1-(5-Phospho-D-ribosyl)-ATP + Diphosphate <=> ATP + 5-Phospho-alpha-D-ribose 1-diphosphate (R01071, EC 2.4.2.17). Catalysed by ATP phosphoribosyltransferase: hisG (S4054249_22380).
2) 1-(5-Phospho-D-ribosyl)-ATP => Phosphoribosyl-AMP. 1-(5-Phospho-D-ribosyl)-ATP + H2O <=> Phosphoribosyl-AMP + Diphosphate (R04035, EC 3.6.1.31). Catalysed by phosphoribosyl-AMP cyclohydrolase / phosphoribosyl-ATP pyrophosphohydrolase: S4054249_22345.
3) Phosphoribosyl-AMP => 5-(5-Phospho-D-ribosylaminoformimino)-1-(5-phosphoribosyl)-imidazole-4-carboxamide. Phosphoribosyl-AMP + H2O <=> 5-(5-Phospho-D-ribosylaminoformimino)-1-(5-phosphoribosyl)-imidazole-4-carboxamide (R04037, EC 3.5.4.19). Catalysed by phosphoribosyl-AMP cyclohydrolase / phosphoribosyl-ATP pyrophosphohydrolase: S4054249_22345.
4) 5-(5-Phospho-D-ribosylaminoformimino)-1-(5-phosphoribosyl)-imidazole-4-carboxamide <=> N-(5'-Phospho-D-1'-ribulosylformimino)-5-amino-1-(5''-phospho-D-ribosyl)-4-imidazolecarboxamide (R04640, EC 5.3.1.16). Catalysed by phosphoribosylformimino-5-aminoimidazole carboxamide ribotide isomerase: S4054249_22355.
5) N-(5'-Phospho-D-1'-ribulosylformimino)-5-amino-1-(5''-phospho-D-ribosyl)-4-imidazolecarboxamide => D-erythro-1-(Imidazol-4-yl)glycerol 3-phosphate. N-(5'-Phospho-D-1'-ribulosylformimino)-5-amino-1-(5''-phospho-D-ribosyl)-4-imidazolecarboxamide + L-Glutamine <=> D-erythro-1-(Imidazol-4-yl)glycerol 3-phosphate + 1-(5'-Phosphoribosyl)-5-amino-4-imidazolecarboxamide + L-Glutamate (R04558, EC 4.3.2.10). Catalysed by imidazole glycerol-phosphate synthase subunit HisF: S4054249_22350; imidazole glycerol-phosphate synthase subunit HisH: S4054249_22360.
6) D-erythro-1-(Imidazol-4-yl)glycerol 3-phosphate => 3-(Imidazol-4-yl)-2-oxopropyl phosphate. D-erythro-1-(Imidazol-4-yl)glycerol 3-phosphate <=> 3-(Imidazol-4-yl)-2-oxopropyl phosphate + H2O (R03457, EC 4.2.1.19). Catalysed by imidazoleglycerol-phosphate dehydratase / histidinol-phosphatase: S4054249_22365.
7) 3-(Imidazol-4-yl)-2-oxopropyl phosphate <=> L-Histidinol phosphate. L-Histidinol phosphate + 2-Oxoglutarate <=> 3-(Imidazol-4-yl)-2-oxopropyl phosphate + L-Glutamate (R03243, EC 2.6.1.9). Catalysed by histidinol-phosphate aminotransferase: S4054249_09855, S4054249_22370.
8) L-Histidinol phosphate => L-Histidinol. L-Histidinol phosphate + H2O <=> L-Histidinol + Orthophosphate (R03013, EC 3.1.3.15). Catalysed by imidazoleglycerol-phosphate dehydratase / histidinol-phosphatase: S4054249_22365.
9) L-Histidinol => L-Histidinal. L-Histidinol + NAD+ <=> L-Histidinal + NADH + H+ (R03012, EC 1.1.1.23). Catalysed by histidinol dehydrogenase: hisD (S4054249_22375).
10) L-Histidinal => L-Histidine. L-Histidinal + H2O + NAD+ <=> L-Histidine + NADH + H+ (R01163, EC 1.1.1.23). Catalysed by histidinol dehydrogenase: hisD.

Reaction sequence 2 (genes listed for only part of it):
1) L-Histidine => Urocanate. L-Histidine <=> Urocanate + Ammonia (R01168, EC 4.3.1.3). Catalysed by histidine ammonia-lyase: S4054249_10995, S4054249_13840.
2) Urocanate => 4-Imidazolone-5-propanoate. 4-Imidazolone-5-propanoate <=> Urocanate + H2O (R02914, EC 4.2.1.49). Catalysed by urocanate hydratase: S4054249_10990.
3) 4-Imidazolone-5-propanoate => N-Formimino-L-glutamate. 4-Imidazolone-5-propanoate + H2O <=> N-Formimino-L-glutamate (R02288, EC 3.5.2.7). Catalysed by imidazolonepropionase: S4054249_01260.
4) N-Formimino-L-glutamate => N-Formyl-L-glutamate. Reaction R02286. No gene is listed for this step.
5) N-Formyl-L-glutamate => L-Glutamate. Reaction R00525. No gene is listed for this step.
- Alternative to steps 4-5: N-Formimino-L-glutamate => L-Glutamate. N-Formimino-L-glutamate + H2O <=> L-Glutamate + Formamide (R02285, EC 3.5.3.8). Catalysed by formiminoglutamase: S4054249_01270.

Further reactions:
- L-Histidine => Hercynine. L-Histidine + 3 S-Adenosyl-L-methionine + H+ <=> Hercynine + 3 S-Adenosyl-L-homocysteine (R01169, EC 2.1.1.44). Catalysed by L-histidine Nalpha-methyltransferase: S4054249_09460.
- N-Methylhistamine => Methylimidazole acetaldehyde. N-Methylhistamine + H2O + Oxygen <=> Methylimidazole acetaldehyde + Ammonia + Hydrogen peroxide (R04674, EC 1.4.3.4). Catalysed by monoamine oxidase: S4054249_24975.

The pathway described above: Histidine metabolism - Pseudoalteromonas luteoviolacea
KEGG pathway plz00340
Class: Metabolism > Amino acid metabolism

Modules complete in this genome:
- Histidine biosynthesis, PRPP => histidine (M00026)
- Histidine degradation, histidine => N-formiminoglutamate => glutamate (M00045)
